UDP-alpha-D-glucuronate biosynthesis in [Eubacterium] cellulosolvens 6

Class: Nucleotide-sugar biosynthesis. Proteins placed by automatic annotation (unreviewed entries).

Sub-pathway: UDP-alpha-D-glucuronate from UDP-alpha-D-glucose
Step 1 of 1: UDP-glucose 6-dehydrogenase (EC 1.1.1.22). Genes: EubceDRAFT1_0875 (I5ASD1), EubceDRAFT1_2286 (I5AW61)
  UDP-alpha-D-glucose + 2 NAD(+) + H2O = UDP-alpha-D-glucuronate + 2 NADH + 3 H(+) [RHEA:23596]
